# Base excision repair - Prescottella defluvii
KEGG pathway pdef03410
Organism: Prescottella defluvii (Prokaryotes > Bacteria > Actinomycetota > Prescottella)
Projected from a reference pathway through KEGG orthologs, so not all of it need apply to this organism.
Only part of this genome's gene assignments is listed here.
Class: Genetic Information Processing > Replication and repair

[Genes]
P9209_08780: exodeoxyribonuclease III [K01142; EC 3.1.11.2]
P9209_11410: exodeoxyribonuclease III [K01142; EC 3.1.11.2]
P9209_24765: DNA-3-methyladenine glycosylase I [K01246; EC 3.2.2.20]
P9209_05070: AlkA N-terminal domain-containing protein [K01247; EC 3.2.2.21]
P9209_13210: uracil-DNA glycosylase [K03648; EC 3.2.2.27]
P9209_25330: mismatch-specific DNA-glycosylase [K03649; EC 3.2.2.28]
P9209_11580: DNA-formamidopyrimidine glycosylase family protein [K05522; EC 3.2.2.-, 4.2.99.18]
mutM (P9209_13280): bifunctional DNA-formamidopyrimidine glycosylase/DNA-(apurinic or apyrimidinic site) lyase [K10563; EC 3.2.2.23, 4.2.99.18]
nth (P9209_00305): endonuclease III [K10773; EC 3.2.2.-, 4.2.99.18]
